# Two-component system - Qipengyuania aurantiaca
KEGG pathway qar02020
Organism: Qipengyuania aurantiaca (Prokaryotes > Bacteria > Alphaproteobacteria > Qipengyuania)
Derived from the reference map by orthology, which does not show that the pathway is active here.
Only part of this genome's gene assignments is listed here.
Class: Environmental Information Processing > Signal transduction

Interactions and regulation (reference wiring, genes placed by orthology)
  Orthophosphate is linked to K3148_00010 [phoR] (relation type not given).
  K3148_00010 [phoR] activates phoB by phosphorylation.
  Nitrogen is linked to K3148_12405 [glnL] and K3148_12395 [ntrY] (relation type not given).
  K3148_12405 [glnL] activates ntrC by phosphorylation.
  ntrC induces expression of glnA.
  The complex of K3148_02675 [cheA] + K3148_02705 [mcp] activates cheB/K3148_01315 [cheBR] by phosphorylation.
  cheB/K3148_01315 [cheBR] inhibits K3148_02705 [mcp] by demethylation.
  K3148_02695 [cheR]/K3148_01315 [cheBR] activates K3148_02705 [mcp] by methylation.

Genes
  ccoN (K3148_07510): cytochrome-c oxidase, cbb3-type subunit I [K00404; EC 7.1.1.9]
  ccoN (K3148_10490): cytochrome-c oxidase, cbb3-type subunit I [K00404; EC 7.1.1.9]
  ccoO (K3148_07515): cytochrome c oxidase cbb3-type subunit II [K00405]
  ccoO (K3148_10485): cytochrome c oxidase cbb3-type subunit II [K00405]
  ccoP (K3148_07525): cytochrome c oxidase cbb3-type subunit III [K00406]
  ccoP (K3148_10475): cytochrome c oxidase cbb3-type subunit III [K00406]
  petA (K3148_04860): ubiquinol-cytochrome c reductase iron-sulfur subunit [K00411; EC 7.1.1.8]
  K3148_03145: cytochrome ubiquinol oxidase subunit I [K00425; EC 7.1.1.7]
  cydB (K3148_03150): cytochrome d ubiquinol oxidase subunit II [K00426; EC 7.1.1.7]
  K3148_02695: protein-glutamate O-methyltransferase CheR [K00575; EC 2.1.1.80]
  K3148_01490: acetyl-CoA C-acetyltransferase [K00626; EC 2.3.1.9]
  K3148_06860: acetyl-CoA C-acetyltransferase [K00626; EC 2.3.1.9]
  K3148_10850: acetyl-CoA acetyltransferase [K00626; EC 2.3.1.9]
  K3148_12770: acetyl-CoA C-acyltransferase [K00626; EC 2.3.1.9]
  K3148_06685: [protein-PII] uridylyltransferase [K00990; EC 2.7.7.59]
  K3148_05935: alkaline phosphatase D family protein [K01113; EC 3.1.3.1]
  K3148_02455: glutaminase [K01425; EC 3.5.1.2]
  K3148_02620: CoA ester lyase [K01644; EC 4.1.3.34]
  K3148_08620: CoA ester lyase [K01644; EC 4.1.3.34]
  wecB (K3148_05085): UDP-N-acetylglucosamine 2-epimerase (non-hydrolyzing) [K01791; EC 5.1.3.14]
  glnA (K3148_01755): type I glutamate--ammonia ligase [K01915; EC 6.3.1.2]
  K3148_05505: COX15/CtaA family protein [K02259; EC 1.17.99.9]
  cpaB (K3148_01885): pilus assembly protein CpaB [K02279]
  cpaB (K3148_04100): pilus assembly protein CpaB [K02279]
  K3148_04135: CpaF family protein [K02283; EC 7.4.2.8]
  K3148_09530: CpaF family protein [K02283; EC 7.4.2.8]
  dnaA (K3148_07935): chromosomal replication initiator protein [K02313]
  K3148_04095: Flp family type IVb pilin [K02651]
  K3148_11005: Flp family type IVb pilin [K02651]
  rpoN (K3148_04335): RNA polymerase factor sigma-54 [K03092]
  K3148_02705: methyl-accepting chemotaxis protein [K03406]
  K3148_02675: chemotaxis protein CheA [K03407; EC 2.7.13.3]
  cheB (K3148_02690): chemotaxis-specific protein-glutamate methyltransferase CheB [K03412; EC 3.1.1.61, 3.5.1.44]
  K3148_07955: Do family serine endopeptidase [K04771; EC 3.4.21.107]
  K3148_00010: two-component sensor histidine kinase [K07636; EC 2.7.13.3]
  phoB (K3148_00045): phosphate regulon transcriptional regulator PhoB [K07657]
  K3148_12405: PAS domain-containing protein [K07708; EC 2.7.13.3]
  ntrC (K3148_12400): two-component system, NtrC family, nitrogen regulation response regulator GlnG [K07712]
  K3148_11600: response regulator [K13587; EC 2.7.13.3]
  K3148_12395: HAMP domain-containing protein [K13598; EC 2.7.13.3]
  K3148_01315: PAS domain-containing protein [K13924; EC 2.1.1.80, 3.1.1.61]
  K3148_09265: sensor histidine kinase [K14980; EC 2.7.13.3]
  K3148_10065: ferric reductase-like transmembrane domain-containing protein [K17247]
  K3148_00330: low molecular weight phosphotyrosine protein phosphatase [K25307; EC 3.1.3.48]
